Regulon: Traes_1AL_297FBF3A3 targets (part 1 of 2)
Species: Triticum aestivum
Database: PlantRegMap

Genes with the motif in their promoter (1521):
EPlTAEG00000000005, EPlTAEG00000000034, EPlTAEG00000000109, EPlTAEG00000000118, EPlTAEG00000000131, EPlTAEG00000000146, EPlTAEG00000000197, EPlTAEG00000000218, EPlTAEG00000000238, EPlTAEG00000000250, EPlTAEG00000000289, EPlTAEG00000000296, EPlTAEG00000000299, EPlTAEG00000000363, EPlTAEG00000000372, EPlTAEG00000000382, EPlTAEG00000000430, EPlTAEG00000000438, EPlTAEG00000000466, EPlTAEG00000000532, EPlTAEG00000000533, EPlTAEG00000000631, EPlTAEG00000000636, EPlTAEG00000000640, EPlTAEG00000000672,
EPlTAEG00000000683, EPlTAEG00000000731, EPlTAEG00000000763, EPlTAEG00000000777, EPlTAEG00000000781, EPlTAEG00000000803, EPlTAEG00000000871, EPlTAEG00000000910, EPlTAEG00000000927, EPlTAEG00000000929, EPlTAEG00000000944, EPlTAEG00000000973, EPlTAEG00000000979, EPlTAEG00000001015, EPlTAEG00000001048, EPlTAEG00000001077, EPlTAEG00000001128, EPlTAEG00000001173, EPlTAEG00000001254, EPlTAEG00000001293, EPlTAEG00000001323, EPlTAEG00000001343, EPlTAEG00000001422, EPlTAEG00000001456, EPlTAEG00000001472,
EPlTAEG00000001486, EPlTAEG00000001498, EPlTAEG00000001540, EPlTAEG00000001574, EPlTAEG00000001576, EPlTAEG00000001647, EPlTAEG00000001655, EPlTAEG00000001667, EPlTAEG00000001687, EPlTAEG00000001690, EPlTAEG00000001706, EPlTAEG00000001746, EPlTAEG00000001751, EPlTAEG00000001765, EPlTAEG00000001768, EPlTAEG00000001773, EPlTAEG00000001801, EPlTAEG00000001812, EPlTAEG00000001813, EPlTAEG00000001836, EPlTAEG00000001838, EPlTAEG00000001857, EPlTAEG00000001888, EPlTAEG00000001933, EPlTAEG00000001972,
EPlTAEG00000002006, EPlTAEG00000002018, EPlTAEG00000002028, EPlTAEG00000002038, EPlTAEG00000002103, EPlTAEG00000002115, EPlTAEG00000002161, EPlTAEG00000002212, EPlTAEG00000002279, EPlTAEG00000002364, EPlTAEG00000002380, EPlTAEG00000002431, EPlTAEG00000002471, EPlTAEG00000002517, EPlTAEG00000002539, EPlTAEG00000002565, EPlTAEG00000002568, EPlTAEG00000002598, EPlTAEG00000002632, EPlTAEG00000002635, EPlTAEG00000002640, EPlTAEG00000002655, EPlTAEG00000002691, EPlTAEG00000002694, EPlTAEG00000002723,
EPlTAEG00000002734, EPlTAEG00000002763, EPlTAEG00000002793, EPlTAEG00000002833, EPlTAEG00000002865, EPlTAEG00000002883, EPlTAEG00000002933, EPlTAEG00000002935, EPlTAEG00000003049, EPlTAEG00000003091, EPlTAEG00000003114, EPlTAEG00000003127, EPlTAEG00000003144, EPlTAEG00000003182, EPlTAEG00000003184, EPlTAEG00000003257, EPlTAEG00000003275, EPlTAEG00000003281, EPlTAEG00000003299, EPlTAEG00000003317, EPlTAEG00000003343, EPlTAEG00000003345, EPlTAEG00000003373, EPlTAEG00000003390, EPlTAEG00000003392,
EPlTAEG00000003401, EPlTAEG00000003423, EPlTAEG00000003424, EPlTAEG00000003438, EPlTAEG00000003442, EPlTAEG00000003459, EPlTAEG00000003509, EPlTAEG00000003511, EPlTAEG00000003514, EPlTAEG00000003527, EPlTAEG00000003549, EPlTAEG00000003587, EPlTAEG00000003598, EPlTAEG00000003607, EPlTAEG00000003652, EPlTAEG00000003792, EPlTAEG00000003795, EPlTAEG00000003868, EPlTAEG00000003870, EPlTAEG00000003889, EPlTAEG00000003890, EPlTAEG00000003934, EPlTAEG00000003958, EPlTAEG00000003966, EPlTAEG00000003986,
EPlTAEG00000004011, EPlTAEG00000004032, EPlTAEG00000004063, EPlTAEG00000004111, EPlTAEG00000004121, EPlTAEG00000004134, EPlTAEG00000004142, EPlTAEG00000004180, EPlTAEG00000004235, EPlTAEG00000004237, EPlTAEG00000004241, EPlTAEG00000004253, EPlTAEG00000004257, EPlTAEG00000004317, EPlTAEG00000004368, EPlTAEG00000004381, EPlTAEG00000004401, EPlTAEG00000004412, EPlTAEG00000004450, EPlTAEG00000004465, EPlTAEG00000004483, EPlTAEG00000004487, EPlTAEG00000004493, EPlTAEG00000004533, EPlTAEG00000004541,
EPlTAEG00000004591, EPlTAEG00000004594, EPlTAEG00000004595, EPlTAEG00000004624, EPlTAEG00000004634, EPlTAEG00000004679, EPlTAEG00000004686, EPlTAEG00000004694, EPlTAEG00000004701, EPlTAEG00000004707, EPlTAEG00000004714, EPlTAEG00000004749, EPlTAEG00000004807, EPlTAEG00000004845, EPlTAEG00000004846, EPlTAEG00000004854, EPlTAEG00000004858, EPlTAEG00000004938, EPlTAEG00000004950, EPlTAEG00000004955, EPlTAEG00000004971, EPlTAEG00000005030, EPlTAEG00000005046, EPlTAEG00000005066, EPlTAEG00000005071,
EPlTAEG00000005096, EPlTAEG00000005111, EPlTAEG00000005123, EPlTAEG00000005138, EPlTAEG00000005175, EPlTAEG00000005179, EPlTAEG00000005213, EPlTAEG00000005218, EPlTAEG00000005251, EPlTAEG00000005280, EPlTAEG00000005281, EPlTAEG00000005286, EPlTAEG00000005294, EPlTAEG00000005298, EPlTAEG00000005318, EPlTAEG00000005327, EPlTAEG00000005344, EPlTAEG00000005396, EPlTAEG00000005427, EPlTAEG00000005463, EPlTAEG00000005481, EPlTAEG00000005495, EPlTAEG00000005504, EPlTAEG00000005532, EPlTAEG00000005664,
EPlTAEG00000005719, EPlTAEG00000005721, EPlTAEG00000005768, EPlTAEG00000005861, EPlTAEG00000005870, EPlTAEG00000005909, EPlTAEG00000005921, EPlTAEG00000005925, EPlTAEG00000005930, EPlTAEG00000005939, EPlTAEG00000005947, EPlTAEG00000005980, EPlTAEG00000006020, EPlTAEG00000006150, EPlTAEG00000006153, EPlTAEG00000006203, EPlTAEG00000006209, EPlTAEG00000006212, EPlTAEG00000006223, EPlTAEG00000006233, EPlTAEG00000006259, EPlTAEG00000006270, EPlTAEG00000006288, EPlTAEG00000006298, EPlTAEG00000006384,
EPlTAEG00000006416, EPlTAEG00000006439, EPlTAEG00000006478, EPlTAEG00000006498, EPlTAEG00000006522, EPlTAEG00000006745, EPlTAEG00000006757, EPlTAEG00000006758, EPlTAEG00000006765, EPlTAEG00000006766, EPlTAEG00000006776, EPlTAEG00000006794, EPlTAEG00000006842, EPlTAEG00000006852, EPlTAEG00000006878, EPlTAEG00000006890, EPlTAEG00000006925, EPlTAEG00000006955, EPlTAEG00000006981, EPlTAEG00000006987, EPlTAEG00000006988, EPlTAEG00000007003, EPlTAEG00000007052, EPlTAEG00000007081, EPlTAEG00000007092,
EPlTAEG00000007103, EPlTAEG00000007147, EPlTAEG00000007171, EPlTAEG00000007199, EPlTAEG00000007204, EPlTAEG00000007252, EPlTAEG00000007274, EPlTAEG00000007418, EPlTAEG00000007463, EPlTAEG00000007468, EPlTAEG00000007482, EPlTAEG00000007488, EPlTAEG00000007545, EPlTAEG00000007559, EPlTAEG00000007601, EPlTAEG00000007633, EPlTAEG00000007676, EPlTAEG00000007681, EPlTAEG00000007684, EPlTAEG00000007696, EPlTAEG00000007738, EPlTAEG00000007751, EPlTAEG00000007761, EPlTAEG00000007783, EPlTAEG00000007785,
EPlTAEG00000007800, EPlTAEG00000007826, EPlTAEG00000007841, EPlTAEG00000007924, EPlTAEG00000007948, EPlTAEG00000007975, EPlTAEG00000007997, EPlTAEG00000008029, EPlTAEG00000008046, EPlTAEG00000008047, EPlTAEG00000008084, EPlTAEG00000008090, EPlTAEG00000008155, EPlTAEG00000008179, EPlTAEG00000008216, EPlTAEG00000008225, EPlTAEG00000008261, EPlTAEG00000008302, EPlTAEG00000008345, EPlTAEG00000008357, EPlTAEG00000008363, EPlTAEG00000008415, EPlTAEG00000008434, EPlTAEG00000008449, EPlTAEG00000008498,
EPlTAEG00000008502, EPlTAEG00000008530, EPlTAEG00000008572, EPlTAEG00000008631, EPlTAEG00000008642, EPlTAEG00000008644, EPlTAEG00000008669, EPlTAEG00000008706, EPlTAEG00000008762, EPlTAEG00000008794, EPlTAEG00000008851, EPlTAEG00000008886, EPlTAEG00000008902, EPlTAEG00000008928, EPlTAEG00000008954, EPlTAEG00000008958, EPlTAEG00000008961, EPlTAEG00000008992, EPlTAEG00000008993, EPlTAEG00000009026, EPlTAEG00000009046, EPlTAEG00000009064, EPlTAEG00000009074, EPlTAEG00000009089, EPlTAEG00000009091,
EPlTAEG00000009094, EPlTAEG00000009130, EPlTAEG00000009151, EPlTAEG00000009153, EPlTAEG00000009166, EPlTAEG00000009180, EPlTAEG00000009276, EPlTAEG00000009279, EPlTAEG00000009282, EPlTAEG00000009305, EPlTAEG00000009337, EPlTAEG00000009347, EPlTAEG00000009392, EPlTAEG00000009403, EPlTAEG00000009431, EPlTAEG00000009471, EPlTAEG00000009476, EPlTAEG00000009495, EPlTAEG00000009537, EPlTAEG00000009547, EPlTAEG00000009614, EPlTAEG00000009689, EPlTAEG00000009692, EPlTAEG00000009694, EPlTAEG00000009733,
EPlTAEG00000009740, EPlTAEG00000009744, EPlTAEG00000009752, EPlTAEG00000010018, EPlTAEG00000010050, EPlTAEG00000010122, EPlTAEG00000010143, TRAES3BF000300010CFD_g, TRAES3BF000400060CFD_g, TRAES3BF004600010CFD_g, TRAES3BF005500010CFD_RG, TRAES3BF005500020CFD_RG, TRAES3BF007300040CFD_g, TRAES3BF007300110CFD_g, TRAES3BF007300250CFD_g, TRAES3BF007400090CFD_g, TRAES3BF008300010CFD_TG, TRAES3BF009700050CFD_g, TRAES3BF010400320CFD_g, TRAES3BF015500040CFD_g, TRAES3BF015500070CFD_g, TRAES3BF016200110CFD_g, TRAES3BF016800030CFD_g, TRAES3BF020000010CFD_TG, TRAES3BF020200130CFD_g,
TRAES3BF024300170CFD_g, TRAES3BF028500010CFD_TG, TRAES3BF030100050CFD_g, TRAES3BF030200010CFD_TG, TRAES3BF031900010CFD_TG, TRAES3BF032400140CFD_TG, TRAES3BF033900070CFD_g, TRAES3BF035000170CFD_g, TRAES3BF035900150CFD_g, TRAES3BF037500150CFD_g, TRAES3BF037700040CFD_g, TRAES3BF039300080CFD_g, TRAES3BF040600010CFD_g, TRAES3BF041000080CFD_g, TRAES3BF043500030CFD_TG, TRAES3BF043700020CFD_g, TRAES3BF044200040CFD_g, TRAES3BF044200060CFD_TG, TRAES3BF044200300CFD_g, TRAES3BF044200310CFD_g, TRAES3BF046300010CFD_TG, TRAES3BF046300100CFD_g, TRAES3BF048400050CFD_g, TRAES3BF048500020CFD_g, TRAES3BF049200020CFD_g,
TRAES3BF049800060CFD_g, TRAES3BF051200090CFD_g, TRAES3BF051600050CFD_g, TRAES3BF052800010CFD_TG, TRAES3BF053100350CFD_g, TRAES3BF056800030CFD_g, TRAES3BF057900010CFD_g, TRAES3BF062200030CFD_g, TRAES3BF063000010CFD_TG, TRAES3BF065400260CFD_g, TRAES3BF066000020CFD_g, TRAES3BF067800040CFD_g, TRAES3BF072400020CFD_TG, TRAES3BF073700100CFD_g, TRAES3BF073700120CFD_g, TRAES3BF074800020CFD_g, TRAES3BF077600040CFD_g, TRAES3BF081500020CFD_TG, TRAES3BF081500100CFD_g, TRAES3BF082100030CFD_TG, TRAES3BF084700030CFD_g, TRAES3BF090100020CFD_g, TRAES3BF090200070CFD_g, TRAES3BF091300120CFD_g, TRAES3BF091400420CFD_g,
TRAES3BF091600230CFD_g, TRAES3BF096800070CFD_g, TRAES3BF098800120CFD_g, TRAES3BF104400040CFD_g, TRAES3BF104900010CFD_TG, TRAES3BF111400010CFD_TG, TRAES3BF112600010CFD_TG, TRAES3BF113200050CFD_g, TRAES3BF113500020CFD_g, TRAES3BF113800010CFD_g, TRAES3BF114000080CFD_g, TRAES3BF116200170CFD_g, TRAES3BF117100090CFD_g, TRAES3BF117900020CFD_g, TRAES3BF118000070CFD_g, TRAES3BF127300050CFD_g, TRAES3BF130100030CFD_g, TRAES3BF138600020CFD_g, TRAES3BF155700010CFD_g, TRAES3BF155700020CFD_TG, TRAES3BF169800010CFD_g, TRAES3BF175800020CFD_g, TRAES3BF186700040CFD_g, TRAES3BF275100010CFD_g, TRAES3BF278100060CFD_g,
Traes_1AL_093513BF1, Traes_1AL_164CE7443, Traes_1AL_1711E23B7, Traes_1AL_248F9075E, Traes_1AL_31EE3550E, Traes_1AL_3B018E72B, Traes_1AL_3C18BA8E0, Traes_1AL_48F565722, Traes_1AL_5B2443934, Traes_1AL_60AFF4D47, Traes_1AL_62262FE8A, Traes_1AL_640A2241E, Traes_1AL_65A89094D, Traes_1AL_67881C38D, Traes_1AL_6F1907FF4, Traes_1AL_718B6291D, Traes_1AL_72689FDAA, Traes_1AL_7CED5DF52, Traes_1AL_8C2CB0DE9, Traes_1AL_9B7A3A5BD, Traes_1AL_9CF44F05F, Traes_1AL_9EFC68149, Traes_1AL_A36D5020D, Traes_1AL_AEC103E02, Traes_1AL_C2668C26D,
Traes_1AL_C4A75551B, Traes_1AL_C5BD8F1A4, Traes_1AL_CDA9E0ADA, Traes_1AL_CDA9E0ADA1, Traes_1AL_D10D533C3, Traes_1AL_D23829A3B, Traes_1AL_EED34FDFB, Traes_1AL_F29F208DC, Traes_1AL_F3C2B27A7, Traes_1AL_F8D00B765, Traes_1AL_F9916E98B, Traes_1AS_41B85D3B9, Traes_1AS_5D942BC8F, Traes_1AS_7350AC7C8, Traes_1AS_96F0745A2, Traes_1AS_97CE311BA, Traes_1AS_9FE7A1244, Traes_1AS_A482D4FF9, Traes_1AS_AAB89883E, Traes_1AS_AAB89883E1, Traes_1AS_C5F7A1A51, Traes_1AS_CDA9E0ADA, Traes_1AS_E59F412BC, Traes_1AS_F98F74FCD, Traes_1BL_02BC24D8A,
Traes_1BL_0BA32E51A, Traes_1BL_0BA32E51A1, Traes_1BL_0EB0C09BD, Traes_1BL_0F3EC32CD, Traes_1BL_2964F774E, Traes_1BL_2F396902C, Traes_1BL_3B94C1872, Traes_1BL_3CF664331, Traes_1BL_42912A47A, Traes_1BL_664BABA7A, Traes_1BL_6A87A3D7A, Traes_1BL_6D6D28F21, Traes_1BL_6F4DAA8D2, Traes_1BL_73E5A673A, Traes_1BL_7643DD713, Traes_1BL_7BB61786E, Traes_1BL_7CC330858, Traes_1BL_83B495A4A, Traes_1BL_86CAA0FCA, Traes_1BL_893115FCA, Traes_1BL_8A51D18B3, Traes_1BL_96B34E02D, Traes_1BL_9B35A47BE, Traes_1BL_9BBB844CD, Traes_1BL_A1264C411,
Traes_1BL_A2DA07F32, Traes_1BL_A7A6C5DB1, Traes_1BL_AE2E8D119, Traes_1BL_B95F8C666, Traes_1BL_BCA60D8B6, Traes_1BL_C2B14A289, Traes_1BL_C5C66A768, Traes_1BL_D4E907B5B, Traes_1BL_D4E907B5B1, Traes_1BL_D6EE01772, Traes_1BL_D9EC9D1D5, Traes_1BL_DE2CF9613, Traes_1BL_E251B8610, Traes_1BL_EC3D3628A, Traes_1BL_EC8F01C78, Traes_1BL_EE6794375, Traes_1BS_02B899130, Traes_1BS_101332870, Traes_1BS_1F372BED3, Traes_1BS_30B4D96B4, Traes_1BS_3FB45FAEC, Traes_1BS_65A89094D, Traes_1BS_77C76D341, Traes_1BS_931C293A4, Traes_1BS_9A3742A3C,
Traes_1BS_9AB9B23D8, Traes_1BS_B00164D10, Traes_1BS_B47E6C48B, Traes_1BS_CDA9E0ADA, Traes_1BS_D2F76B19C, Traes_1BS_D8AED68B0, Traes_1BS_EBE6B9169, Traes_1BS_F27DEAE52, Traes_1DL_029840D9E, Traes_1DL_04FFC7E48, Traes_1DL_08660DC5B, Traes_1DL_0CC64E2A3, Traes_1DL_1CD5F98E8, Traes_1DL_306B923C0, Traes_1DL_31CE181D7, Traes_1DL_37FA0E4BC, Traes_1DL_391AD5E34, Traes_1DL_563E64A4E, Traes_1DL_668C082D7, Traes_1DL_7589A1385, Traes_1DL_79CDB9C0F, Traes_1DL_7ED61F347, Traes_1DL_91464E4EF, Traes_1DL_9FE4D295D, Traes_1DL_AFDF3B024,
Traes_1DL_B2358B810, Traes_1DL_B8588CF81, Traes_1DL_C66DC04B4, Traes_1DL_C7BB02D98, Traes_1DL_CDA9E0ADA, Traes_1DL_E013E9019, Traes_1DL_EE08394861, Traes_1DS_15F135442, Traes_1DS_3188904F5, Traes_1DS_3188904F51, Traes_1DS_32958E4C2, Traes_1DS_34EFDA767, Traes_1DS_378AAF047, Traes_1DS_75C6E81BC, Traes_1DS_76628BD73, Traes_1DS_808499B49, Traes_1DS_A26E0003D, Traes_1DS_B395E6B32, Traes_1DS_CD79239C8, Traes_1DS_CDA9E0ADA, Traes_1DS_CDA9E0ADA1, Traes_1DS_D03D0178D, Traes_1DS_EE2654FC0, Traes_1DS_F6153B07C, Traes_1DS_FE12DDF78,
Traes_2AL_165C9F211, Traes_2AL_1A87EF497, Traes_2AL_36E9DD8DC, Traes_2AL_4253F87E2, Traes_2AL_4A554018B, Traes_2AL_4A8473282, Traes_2AL_5233F6588, Traes_2AL_5479C0022, Traes_2AL_5A5A59972, Traes_2AL_65A89094D, Traes_2AL_6A7FE8714, Traes_2AL_6E7ADF728, Traes_2AL_72306FE88, Traes_2AL_7D659F1C2, Traes_2AL_81F2D0C5D, Traes_2AL_85270A404, Traes_2AL_8D98F7FD3, Traes_2AL_8E3F04FBC, Traes_2AL_9BEBB1169, Traes_2AL_A373126DF1, Traes_2AL_A4B171C30, Traes_2AL_A8DEE8564, Traes_2AL_AF1E099E1, Traes_2AL_AF1E099E11, Traes_2AL_B88CA88F9,
Traes_2AL_C13CD3ECB, Traes_2AL_CADDB1089, Traes_2AL_CDA9E0ADA, Traes_2AL_D02144FE6, Traes_2AL_D0DDA4776, Traes_2AL_ED3A12792, Traes_2AL_F3E6EB597, Traes_2AL_F46CE5B09, Traes_2AL_F9980AFB2, Traes_2AS_04EA3B8B3, Traes_2AS_0D223C483, Traes_2AS_13C2163E9, Traes_2AS_1A307CE26, Traes_2AS_1D5642577, Traes_2AS_20AD90CA61, Traes_2AS_2F9C95DDB, Traes_2AS_2FBCA527B, Traes_2AS_4563D0254, Traes_2AS_505DF386F, Traes_2AS_5233F6588, Traes_2AS_5BE64EB9E, Traes_2AS_637D8F256, Traes_2AS_65A89094D, Traes_2AS_6B7ED6D7F, Traes_2AS_6C86821B1,
Traes_2AS_76D816EE4, Traes_2AS_8A3DF91B0, Traes_2AS_A88160EC6, Traes_2AS_AE82C22DB, Traes_2AS_BE8D336DB, Traes_2AS_C169C7717, Traes_2AS_C47F28085, Traes_2AS_C8325AEE0, Traes_2AS_CCEFA986B, Traes_2AS_CDA9E0ADA, Traes_2AS_CF67B6097, Traes_2AS_D26D32A7C, Traes_2AS_DEAD16024, Traes_2AS_EAB39C7C9, Traes_2AS_F87E77293, Traes_2BL_03F3475CD, Traes_2BL_070B043D0, Traes_2BL_07F7DD7BD, Traes_2BL_0BEBD0D74, Traes_2BL_197D53AD5, Traes_2BL_1E6422363, Traes_2BL_295397D93, Traes_2BL_295C2E682, Traes_2BL_2A01A5091, Traes_2BL_2C0EAAF08,
Traes_2BL_2EFC84913, Traes_2BL_346B1B747, Traes_2BL_346B1B7471, Traes_2BL_35241DE8D, Traes_2BL_36BF676FD, Traes_2BL_36BF676FD1, Traes_2BL_3C4CBA04A, Traes_2BL_43E1B1A9F, Traes_2BL_4704A50AE, Traes_2BL_49C00B058, Traes_2BL_4F7336ACE, Traes_2BL_55C76A74B, Traes_2BL_65133073E, Traes_2BL_6679F7868, Traes_2BL_685D61001, Traes_2BL_685D610011, Traes_2BL_6B925F45E, Traes_2BL_79551C9AC, Traes_2BL_81FAC06A5, Traes_2BL_8204A9104, Traes_2BL_82AA2A424, Traes_2BL_85298D451, Traes_2BL_8C42B3EC5, Traes_2BL_8CB0E0722, Traes_2BL_8D03AD41F,
Traes_2BL_92B5311B5, Traes_2BL_93DF1A573, Traes_2BL_96F12BAE2, Traes_2BL_989C4938E, Traes_2BL_B0DA0AF08, Traes_2BL_B3FFF8623, Traes_2BL_B59019717, Traes_2BL_BFCB956DC, Traes_2BL_C06EB755A, Traes_2BL_C5DB35B8C, Traes_2BL_C7CDCB39A, Traes_2BL_CD459994C1, Traes_2BL_CE1689511, Traes_2BL_D9F91A381, Traes_2BL_DE4C02E941, Traes_2BL_E0FA64132, Traes_2BL_E3C5EC548, Traes_2BL_E4ECD5A5E, Traes_2BL_EEE025206, Traes_2BL_F304D7728, Traes_2BS_14CA35D5D, Traes_2BS_18DB9D61A, Traes_2BS_1FC972B81, Traes_2BS_22C910CDC, Traes_2BS_294E6D9A4,
Traes_2BS_2DA1E1305, Traes_2BS_2E4E870EF, Traes_2BS_3E10736A3, Traes_2BS_437BF23EA, Traes_2BS_65A89094D, Traes_2BS_86D5019F6, Traes_2BS_8BFBAE495, Traes_2BS_8F11C0845, Traes_2BS_C8B5E93EC, Traes_2BS_C8BF7ABEB, Traes_2BS_CDA9E0ADA, Traes_2BS_D1734E0F4, Traes_2BS_D46E40C29, Traes_2BS_D721EB551, Traes_2BS_F7C035436, Traes_2BS_FBE40AC05, Traes_2BS_FF05B246E, Traes_2DL_08030A491, Traes_2DL_0A0C46F2D, Traes_2DL_0E4C08BB7, Traes_2DL_18A1233CA, Traes_2DL_263822AF4, Traes_2DL_29D81C76B, Traes_2DL_33EC63801, Traes_2DL_3599D194A
